One subsystem of EMBL GEMs Desulfovibrio gracilis DSM 16080, a genome-scale metabolic model of Desulfovibrio gracilis DSM 16080: 31 reactions and 19 genes.
The model file names no subsystems; reactions are grouped by the subsystem or pathway that their identifiers have in BiGG, VMH, KEGG or MetaCyc, so a group may be only a fragment of its pathway.

1. Calcium / sodium antiporter (1:1)
   Calcium [cytosol] + Sodium [periplasm] <-> Sodium [cytosol] + Calcium [periplasm]
   Genes: WP_078717602.1

2. Chloride transport out via proton antiport (2:1) (periplasm)
   H+ [cytosol] + 2 Chloride [periplasm] -> 2 Chloride [cytosol] + H+ [periplasm]
   Genes: WP_078716371.1

3. Iron (III) transport via ABC system (periplasm to cytoplasm), EC 3.6.3.30
   ATP [cytosol] + H2O [cytosol] + Fe3+ [periplasm] -> ADP [cytosol] + Fe3+ [cytosol] + H+ [cytosol] + Phosphate [cytosol]

4. Fe-enterobactin transport via ABC system (periplasm), EC 3.6.3.34
   ATP [cytosol] + H2O [cytosol] + Fe-enterobactin [periplasm] -> ADP [cytosol] + Fe-enterobactin [cytosol] + H+ [cytosol] + Phosphate [cytosol]

5. Fe-enterobactin reduction (Fe(III)-unloading)
   Flavin adenine dinucleotide reduced + 2 Fe-enterobactin -> 2 Enterochelin + Flavin adenine dinucleotide oxidized + 2 Fe2+ + 2 H+  (cytosol)

6. Iron (Fe+2) transport out via proton antiport (periplasm)
   Fe2+ [cytosol] + H+ [periplasm] -> H+ [cytosol] + Fe2+ [periplasm]
   Genes: WP_078718175.1

7. Iron (II) transport via ABC system (periplasm)
   ATP [cytosol] + H2O [cytosol] + Fe2+ [periplasm] -> ADP [cytosol] + Fe2+ [cytosol] + H+ [cytosol] + Phosphate [cytosol]
   Genes: WP_078716332.1

8. Iron (+2) transport in via permease (no H+)
   Fe2+ [periplasm] -> Fe2+ [cytosol]
   Genes: WP_078717678.1

9. Enterochelin transport (secretion periplasm)
   Enterochelin [periplasm] + H+ [periplasm] -> H+ [cytosol] + Enterochelin [extracellular space]
   Genes: WP_078716852.1

10. Potassium transport in via proton symport (periplasm)
   H+ [periplasm] + Potassium [periplasm] -> H+ [cytosol] + Potassium [cytosol]
   Genes: WP_078716904.1 or WP_078716983.1

11. Magnesium (Mg+2) ABC transporter (ubtake, periplasm), EC 3.6.3.2
   ATP [cytosol] + H2O [cytosol] + Magnesium [periplasm] -> ADP [cytosol] + H+ [cytosol] + Magnesium [cytosol] + Phosphate [cytosol]
   Genes: WP_078716988.1

12. Molybdate transport via ABC system (periplasm), EC 3.6.3.29
   ATP [cytosol] + H2O [cytosol] + Molybdate [periplasm] -> ADP [cytosol] + H+ [cytosol] + Molybdate [cytosol] + Phosphate [cytosol]

13. Sodium proton antiporter (H:NA is 1.5) (periplasm)
   2 Sodium [cytosol] + 3 H+ [periplasm] -> 3 H+ [cytosol] + 2 Sodium [periplasm]
   Genes: WP_078717613.1 or WP_078718260.1

14. Ammonia reversible transport (periplasm)
   Ammonium [periplasm] <-> Ammonium [cytosol]
   Genes: none (spontaneous)

15. Phosphate reversible transport via symport (periplasm)
   H+ [periplasm] + Phosphate [periplasm] <-> H+ [cytosol] + Phosphate [cytosol]

16. Sulfate transport in via proton symport (periplasm to cytoplasm)
   H+ [periplasm] + Sulfate [periplasm] -> H+ [cytosol] + Sulfate [cytosol]

17. Cadmium (Cd+2) transport out via proton antiport (periplasm)
   Cadmium [cytosol] + H+ [periplasm] -> H+ [cytosol] + Cadmium [periplasm]
   Genes: WP_078718175.1

18. Cadmium (+2) transport in via permease (no H+)
   Cadmium [periplasm] -> Cadmium [cytosol]
   Genes: WP_078717678.1

19. Cobalt (Co+2) ABC transporter (periplasm)
   ATP [cytosol] + Co2+ [cytosol] + H2O [cytosol] -> ADP [cytosol] + H+ [cytosol] + Phosphate [cytosol] + Co2+ [periplasm]
   Genes: WP_078715714.1

20. Cobalt II transport via ABC system periplasm I
   ATP [cytosol] + H2O [cytosol] + Co2+ [periplasm] -> ADP [cytosol] + Co2+ [cytosol] + H+ [cytosol] + Phosphate [cytosol]
   Genes: WP_078716937.1 and WP_078716938.1 and WP_078717651.1

21. Cobalt (Co+2) transport out via proton antiport (periplasm)
   Co2+ [cytosol] + H+ [periplasm] -> H+ [cytosol] + Co2+ [periplasm]
   Genes: WP_078718175.1

22. Cobalt transport in via permease (no H+)
   Co2+ [periplasm] -> Co2+ [cytosol]
   Genes: WP_078717678.1

23. Copper (Cu+2) ABC transporter (periplasm), EC 3.6.3.4
   ATP [cytosol] + Cu2+ [cytosol] + H2O [cytosol] -> ADP [cytosol] + H+ [cytosol] + Phosphate [cytosol] + Cu2+ [periplasm]
   Genes: WP_078718315.1

24. Copper transport in via permease (no H+)
   Cu2+ [periplasm] -> Cu2+ [cytosol]
   Genes: WP_078717678.1

25. Manganese (Mn+2) transport out via proton antiport (periplasm)
   Mn2+ [cytosol] + H+ [periplasm] -> H+ [cytosol] + Mn2+ [periplasm]
   Genes: WP_078718175.1

26. Manganese transport in via permease (no H+)
   Mn2+ [periplasm] -> Mn2+ [cytosol]
   Genes: WP_078717678.1

27. Nickle (Ni+2) transport out via proton antiport (periplasm)
   Nickel [cytosol] + H+ [periplasm] -> H+ [cytosol] + Nickel [periplasm]
   Genes: WP_078718175.1

28. Nickel transport via ABC system (uptake, periplasm), EC 3.6.3.24
   ATP [cytosol] + H2O [cytosol] + Nickel [periplasm] -> ADP [cytosol] + H+ [cytosol] + Nickel [cytosol] + Phosphate [cytosol]
   Genes: WP_078716937.1 and WP_078716938.1 and WP_078717651.1

29. Zinc (Zn+2) transport out via proton antiport (periplasm)
   Zinc [cytosol] + H+ [periplasm] -> H+ [cytosol] + Zinc [periplasm]
   Genes: WP_078718175.1

30. Zinc transport in via permease (no H+)
   Zinc [periplasm] -> Zinc [cytosol]
   Genes: WP_078717678.1

31. Zinc (Zn+2) transport via ABC system (periplasm), EC 3.6.3.5
   ATP [cytosol] + H2O [cytosol] + Zinc [periplasm] -> ADP [cytosol] + H+ [cytosol] + Phosphate [cytosol] + Zinc [cytosol]
   Genes: WP_078718274.1 and WP_078718275.1 and WP_078718276.1

Subsystem: Inorganic Ion Transport and Metabolism